Pathway: Two-component system - Nitrosococcus halophilus
KEGG pathway nhl02020
Organism: Nitrosococcus halophilus (Prokaryotes > Bacteria > other Gammaproteobacteria > Nitrosococcus)
Genes are placed on KEGG's reference pathway by orthology. The organism may not use every step.
Class: Environmental Information Processing > Signal transduction

Interactions and regulation (reference wiring, genes placed by orthology):
  Orthophosphate is linked to Nhal_2288 [phoR] (relation type not given).
  Nhal_2288 [phoR] activates Nhal_2287 [phoB] by phosphorylation.
  Nhal_2450 [glnD] activates Nhal_0590 [glnB].
  Nitrogen is linked to Nhal_3820 [ntrY] (relation type not given).
  Nhal_3820 [ntrY] activates Nhal_3821 [ntrX] by phosphorylation.
  Nhal_3545 [atoC] induces expression of Nhal_2480 [ACAT]/Nhal_2498 [ACAT].
  Nhal_0597 [pilS] activates the complex of Nhal_0598 [pilR] + Nhal_0334 [rpoN] by phosphorylation.
  The complex of Nhal_0598 [pilR] + Nhal_0334 [rpoN] induces expression of Nhal_0608 [pilA].
  Nhal_2227 [glrK] activates the complex of Nhal_2229 [glrR] + Nhal_0334 [rpoN] by phosphorylation.
  The complex of Nhal_3347 [pilJ] + Nhal_3349 [chpA] + Nhal_3346 [pilI] activates Nhal_3344 [pilG] and Nhal_3345 [pilH] by phosphorylation.
  Nhal_3349 [chpA] activates Nhal_3350 [chpB] by phosphorylation.
  Nhal_3350 [chpB] inhibits Nhal_3347 [pilJ] by demethylation.
  Nhal_3348 [pilK] activates Nhal_3347 [pilJ] by methylation.
  Oxygen is linked to Nhal_0727 [fixL] group (Nhal_0727 [fixL], Nhal_0734 [fixL], Nhal_0114 [fixL], Nhal_1704 [fixL]) (relation type not given).
  Nhal_0727 [fixL] group activates Nhal_1442 [fixJ] by phosphorylation.
  Nhal_2094 [hsbA] inhibits Nhal_0516 [flgM].
  Nhal_0516 [flgM] inhibits Nhal_3609 [fliA].

Genes:
  Nhal_2288: phosphate regulon sensor kinase PhoR [K07636; EC 2.7.13.3]
  Nhal_2287: phosphate regulon transcriptional regulatory protein PhoB [K07657]
  Nhal_2102: Phosphodiesterase/alkaline phosphatase D-like protein [K01113; EC 3.1.3.1]
  Nhal_2981: phosphate binding protein [K02040]
  Nhal_2289: phosphate binding protein [K02040]
  Nhal_1160: protease Do [K04771; EC 3.4.21.107]
  Nhal_0717: protease Do [K04771; EC 3.4.21.107]
  Nhal_1909: HtrA2 peptidase [K04771; EC 3.4.21.107]
  Nhal_1688: efflux transporter, RND family, MFP subunit [K07798]
  Nhal_1673: efflux transporter, RND family, MFP subunit [K07798]
  Nhal_1672: heavy metal efflux pump, CzcA family [K07787]
  Nhal_1689: heavy metal efflux pump, CzcA family [K07787]
  Nhal_2336: flagellin domain protein [K02406]
  Nhal_3609: RNA polymerase sigma factor, FliA/WhiG family [K02405]
  Nhal_3608: MotA/TolQ/ExbB proton channel [K02556]
  Nhal_2656: MotA/TolQ/ExbB proton channel [K02556]
  Nhal_0068: cytochrome oxidase assembly [K02259; EC 1.17.99.9]
  Nhal_0001: chromosomal replication initiator protein DnaA [K02313]
  Nhal_3878: triphosphoribosyl-dephospho-CoA protein [K05966; EC 2.4.2.52]
  Nhal_1122: carbon storage regulator [K03563]
  Nhal_1416: hypothetical protein [K02651]
  Nhal_1419: Flp pilus assembly protein CpaB [K02279]
  Nhal_1420: type II and III secretion system protein [K02280]
  Nhal_1425: Flp pilus assembly protein ATPase CpaE-like protein [K02282]
  Nhal_1426: type II secretion system protein E [K02283; EC 7.4.2.8]
  Nhal_1427: type II secretion system protein [K12510]
  Nhal_1428: type II secretion system protein [K12511]
  Nhal_2450: protein-P-II uridylyltransferase [K00990; EC 2.7.7.59]
  Nhal_0590: nitrogen regulatory protein P-II [K04751]
  Nhal_0551: glutamine synthetase, type I [K01915; EC 6.3.1.2]
  Nhal_3820: ATP-binding region ATPase domain protein [K13598; EC 2.7.13.3]
  Nhal_3821: sigma-54 factor interaction domain-containing protein [K13599]
  Nhal_2566: sigma-54 factor interaction domain-containing protein [K07713]
  Nhal_3545: sigma-54 factor interaction domain-containing protein [K07714]
  Nhal_2480: acetyl-CoA acetyltransferase [K00626; EC 2.3.1.9]
  Nhal_2498: acetyl-CoA acetyltransferase [K00626; EC 2.3.1.9]
  Nhal_0597: ATP-binding region ATPase domain protein [K02668; EC 2.7.13.3]
  Nhal_0598: sigma-54 factor interaction domain-containing protein [K02667]
  Nhal_0334: RNA polymerase sigma-54 factor, RpoN [K03092]
  Nhal_0608: Fimbrial protein pilin [K02650]
  Nhal_2227: ATP-binding region ATPase domain protein [K07711; EC 2.7.13.3]
  Nhal_2229: sigma-54 factor interaction domain-containing protein [K07715]
  Nhal_1891: PAS sensor protein [K13924; EC 2.1.1.80, 3.1.1.61]
  Nhal_3348: Protein-glutamate O-methyltransferase [K02661]
  Nhal_3347: chemotaxis sensory transducer [K02660]
  Nhal_3346: CheW domain protein [K02659]
  Nhal_3349: response regulator receiver [K06596]
  Nhal_3344: response regulator receiver [K02657]
  Nhal_3345: response regulator receiver [K02658]
  Nhal_3350: Protein-glutamate methylesterase [K06597]
  Nhal_3351: CheW domain protein [K06598]
  Nhal_0727: ATP-binding region ATPase domain protein [K14986; EC 2.7.13.3]
  Nhal_0734: PAS sensor protein [K14986; EC 2.7.13.3]
  Nhal_0114: PAS sensor protein [K14986; EC 2.7.13.3]
  Nhal_1704: PAS sensor protein [K14986; EC 2.7.13.3]
  Nhal_1442: response regulator receiver [K14987]
  Nhal_2342: sigma-54 factor interaction domain-containing protein [K10941]
  Nhal_2343: sigma-54 factor interaction domain-containing protein [K10943]
  Nhal_0863: cyclic nucleotide-binding protein [K10914]
  Nhal_3549: cyclic nucleotide-binding protein [K10914]
  Nhal_3860: ubiquinol-cytochrome c reductase, iron-sulfur subunit [K00411; EC 7.1.1.8]
  Nhal_3861: Cytochrome b/b6 domain protein [K00412]
  Nhal_3862: cytochrome c1 [K00413]
  Nhal_2146: cytochrome bd ubiquinol oxidase subunit I [K00425; EC 7.1.1.7]
  Nhal_2147: cytochrome d ubiquinol oxidase, subunit II [K00426; EC 7.1.1.7]
  Nhal_3505: type I secretion outer membrane protein, TolC family [K12340]
  Nhal_3245: polysaccharide export protein, PEP-CTERM sytem-associated [K01991]
  Nhal_3337: polysaccharide export protein [K01991]
  Nhal_1335: polysaccharide export protein [K01991]
  Nhal_3416: Protein-tyrosine phosphatase, low molecular weight [K25307; EC 3.1.3.48]
  Nhal_3236: UDP-N-acetylglucosamine 2-epimerase [K01791; EC 5.1.3.14]
  Nhal_2094: conserved hypothetical protein [K20978]
  Nhal_0516: Anti-sigma-28 factor FlgM family protein [K02398]
